Methylglyoxal degradation in Paracoccus aminovorans

Class: Secondary metabolite metabolism. Proteins placed by automatic annotation (unreviewed entries).

Sub-pathway: (R)-lactate from methylglyoxal
Step 2 of 2: hydroxyacylglutathione hydrolase (EC 3.1.2.6). Genes: gloB (SAMN04488021_11741, A0A1I3AWD5)
  an S-(2-hydroxyacyl)glutathione + H2O = a 2-hydroxy carboxylate + glutathione + H(+) [RHEA:21864]
